Organism: Solanum tuberosum
Source: MapMan bin assignment (PLAZA 5.0)

Genes assigned to this bin (1):
- LOC102602185 (uric acid degradation bifunctional protein TTL)

MapMan bin: Nucleotide metabolism > purines > catabolism > S-allantoin synthase (TTL)
Identifier: 6.1.5.6
Parent bin: Nucleotide metabolism > purines > catabolism
